Organism: Nitrosomonas oligotropha. Proteins placed by automatic annotation (unreviewed entries).

Sub-pathway: menaquinol from 1,4-dihydroxy-2-naphthoate
Step 2 of 2: demethylmenaquinone methyltransferase (EC 2.1.1.163); 2-methoxy-6-polyprenyl-1,4-benzoquinol methylase (EC 2.1.1.201). Genes: ubiE (SAMN05216333_11456, A0A1H8RI54)
  a 2-demethylmenaquinol + S-adenosyl-L-methionine = a menaquinol + S-adenosyl-L-homocysteine + H(+) [RHEA:42640]
  a 2-methoxy-6-(all-trans-polyprenyl)benzene-1,4-diol + S-adenosyl-L-methionine = a 5-methoxy-2-methyl-3-(all-trans-polyprenyl)benzene-1,4-diol + S-adenosyl-L-homocysteine + H(+) [RHEA:28286]

Pathway: menaquinone biosynthesis (quinol/quinone metabolism) in Nitrosomonas oligotropha.
